# Terpenoid backbone biosynthesis - Nitrosococcus oceani
KEGG pathway noc00900
Organism: Nitrosococcus oceani (Prokaryotes > Bacteria > other Gammaproteobacteria > Nitrosococcus)
Projected from a reference pathway through KEGG orthologs, so not all of it need apply to this organism.
Class: Metabolism > Metabolism of terpenoids and polyketides

C5 isoprenoid biosynthesis, non-mevalonate pathway (module M00096, partly present)
1. D-Glyceraldehyde 3-phosphate + Pyruvate <=> 1-Deoxy-D-xylulose 5-phosphate. Pyruvate + D-Glyceraldehyde 3-phosphate <=> 1-Deoxy-D-xylulose 5-phosphate + CO2 (R05636, EC 2.2.1.7). Catalysed by 1-deoxy-D-xylulose-5-phosphate synthase: Noc_1743.
2. 1-Deoxy-D-xylulose 5-phosphate => 2-C-Methyl-D-erythritol 4-phosphate. 2-C-Methyl-D-erythritol 4-phosphate + NADP+ <=> 1-Deoxy-D-xylulose 5-phosphate + NADPH + H+ (R05688, EC 1.1.1.267). Catalysed by 1-deoxy-D-xylulose-5-phosphate reductoisomerase: Noc_0814.
3. 2-C-Methyl-D-erythritol 4-phosphate => 4-(Cytidine 5'-diphospho)-2-C-methyl-D-erythritol. 2-C-Methyl-D-erythritol 4-phosphate + CTP <=> 4-(Cytidine 5'-diphospho)-2-C-methyl-D-erythritol + Diphosphate (R05633, EC 2.7.7.60). Catalysed by 2-C-methyl-D-erythritol 4-phosphate cytidylyltransferase: Noc_0854.
4. 4-(Cytidine 5'-diphospho)-2-C-methyl-D-erythritol => 2-Phospho-4-(cytidine 5'-diphospho)-2-C-methyl-D-erythritol. 4-(Cytidine 5'-diphospho)-2-C-methyl-D-erythritol + ATP <=> 2-Phospho-4-(cytidine 5'-diphospho)-2-C-methyl-D-erythritol + ADP (R05634, EC 2.7.1.148). Catalysed by 4-diphosphocytidyl-2-C-methyl-D-erythritol kinase: Noc_0513.
5. 2-Phospho-4-(cytidine 5'-diphospho)-2-C-methyl-D-erythritol => 2-C-Methyl-D-erythritol 2,4-cyclodiphosphate. 2-Phospho-4-(cytidine 5'-diphospho)-2-C-methyl-D-erythritol <=> 2-C-Methyl-D-erythritol 2,4-cyclodiphosphate + CMP (R05637, EC 4.6.1.12). Catalysed by 2-C-methyl-D-erythritol 2,4-cyclodiphosphate synthase: Noc_0855.
6. 2-C-Methyl-D-erythritol 2,4-cyclodiphosphate => 1-Hydroxy-2-methyl-2-butenyl 4-diphosphate. 2-C-Methyl-D-erythritol 2,4-cyclodiphosphate + 2 Reduced ferredoxin <=> 1-Hydroxy-2-methyl-2-butenyl 4-diphosphate + H2O + 2 Oxidized ferredoxin (R08689, EC 1.17.7.1). Catalysed by (E)-4-hydroxy-3-methylbut-2-enyl-diphosphate synthase: Noc_1749. Alternatively: 1-Hydroxy-2-methyl-2-butenyl 4-diphosphate + H2O + Oxidized flavodoxin <=> 2-C-Methyl-D-erythritol 2,4-cyclodiphosphate + Reduced flavodoxin (R10859, EC 1.17.7.3). Catalysed by (E)-4-hydroxy-3-methylbut-2-enyl-diphosphate synthase: Noc_1749.
7. 1-Hydroxy-2-methyl-2-butenyl 4-diphosphate => Isopentenyl diphosphate. 1-Hydroxy-2-methyl-2-butenyl 4-diphosphate + 2 Reduced ferredoxin + 2 H+ <=> Isopentenyl diphosphate + 2 Oxidized ferredoxin + H2O (R05884, EC 1.17.7.4). Catalysed by 4-hydroxy-3-methylbut-2-en-1-yl diphosphate reductase: Noc_1744.
8. Isopentenyl diphosphate <=> Dimethylallyl diphosphate. Reaction R01123. No gene is listed for this step.

C10-C20 isoprenoid biosynthesis, bacteria (module M00364, partly present)
1. Dimethylallyl diphosphate + Isopentenyl diphosphate => Geranyl diphosphate. Dimethylallyl diphosphate + Isopentenyl diphosphate <=> Diphosphate + Geranyl diphosphate (R01658, EC 2.5.1.1). Catalysed by farnesyl diphosphate synthase: Noc_2037.
2. Geranyl diphosphate + Isopentenyl diphosphate => trans,trans-Farnesyl diphosphate. Geranyl diphosphate + Isopentenyl diphosphate <=> Diphosphate + trans,trans-Farnesyl diphosphate (R02003, EC 2.5.1.10). Catalysed by farnesyl diphosphate synthase: Noc_2037.
3. trans,trans-Farnesyl diphosphate + Isopentenyl diphosphate => Geranylgeranyl diphosphate. Reaction R02061. No gene is listed for this step.

Further reactions
* Acetyl-CoA <=> Acetoacetyl-CoA. 2 Acetyl-CoA <=> CoA + Acetoacetyl-CoA (R00238, EC 2.3.1.9). Catalysed by acetyl-CoA C-acetyltransferase: Noc_1891, Noc_0827.
* trans-Anhydromevalonate 5-phosphate => Isopentenyl phosphate. trans-Anhydromevalonate 5-phosphate <=> Isopentenyl phosphate + CO2 (R12895, EC 4.1.1.126). Catalysed by flavin prenyltransferase: Noc_2346.
* 1-Hydroxy-2-methyl-2-butenyl 4-diphosphate => Dimethylallyl diphosphate. Dimethylallyl diphosphate + 2 Oxidized ferredoxin + H2O <=> 1-Hydroxy-2-methyl-2-butenyl 4-diphosphate + 2 Reduced ferredoxin + 2 H+ (R08210, EC 1.17.7.4). Catalysed by 4-hydroxy-3-methylbut-2-en-1-yl diphosphate reductase: Noc_1744.
* trans,trans-Farnesyl diphosphate => di-trans,poly-cis-Undecaprenyl diphosphate. trans,trans-Farnesyl diphosphate + 8 Isopentenyl diphosphate <=> di-trans,poly-cis-Undecaprenyl diphosphate + 8 Diphosphate (R06447, EC 2.5.1.31). Catalysed by undecaprenyl diphosphate synthase: Noc_0812.
* trans,trans-Farnesyl diphosphate => all-trans-Octaprenyl diphosphate. trans,trans-Farnesyl diphosphate + 5 Isopentenyl diphosphate <=> all-trans-Octaprenyl diphosphate + 5 Diphosphate (R09248, EC 2.5.1.90). Catalysed by octaprenyl-diphosphate synthase: Noc_3032.
* S-Farnesyl protein => Protein C-terminal S-farnesyl-L-cysteine. S-Farnesyl protein + H2O <=> Protein C-terminal S-farnesyl-L-cysteine + Peptide (R09845, EC 3.4.24.84). Catalysed by STE24 endopeptidase: Noc_0342.
